Nitrogen metabolism in Lelliottia amnigena
Subsystem of Lelliottia_amnigena_S3_bc3_testmultiplegenomes (TheMEMOLab/SalmonMicrobialGenomeAtlas_SMGA), a genome-scale metabolic model of Lelliottia amnigena. It holds 3 reactions and 3 genes.

1. NADH:hydroxylamine oxidoreductase (HAMNOR)
   H2O + NAD+ + Ammonium <=> 2 H+ + Hydroxylamine + NADH  (cytosol)
   Genes: Lelliottia_amnigena_S3_bc3__testmultiplegenomes.RAST.CDS.3986 or Lelliottia_amnigena_S3_bc3__testmultiplegenomes.RAST.CDS.3987

2. nitric oxide dioxygenase (NODOx), EC 1.14.12.17
   NADH + 2 Nitric oxide + 2 O2 => H+ + NAD+ + 2 Nitrate  (cytosol)
   Genes: Lelliottia_amnigena_S3_bc3__testmultiplegenomes.RAST.CDS.1235

3. nitric oxide dioxygenase (NODOy), EC 1.14.12.17
   NADPH + 2 Nitric oxide + 2 O2 => H+ + NADP+ + 2 Nitrate  (cytosol)
   Genes: Lelliottia_amnigena_S3_bc3__testmultiplegenomes.RAST.CDS.1235